A KEGG organism pathway
Organism: Reinekea forsetii (Prokaryotes > Bacteria > other Gammaproteobacteria > Reinekea)
Derived from the reference map by orthology, which does not show that the pathway is active here.

Reaction sequence 1 (genes listed for only part of it)
(1) GTP => 2,5-Diamino-6-(5-phospho-D-ribosylamino)pyrimidin-4(3H)-one. GTP + 4 H2O <=> Formate + 2,5-Diamino-6-(5-phospho-D-ribosylamino)pyrimidin-4(3H)-one + 2 Orthophosphate (R00425, EC 3.5.4.25). Catalysed by GTP cyclohydrolase II: REIFOR_03342; 3,4-dihydroxy 2-butanone 4-phosphate synthase / GTP cyclohydrolase II: REIFOR_02989.
(2) 2,5-Diamino-6-(5-phospho-D-ribosylamino)pyrimidin-4(3H)-one => 5-Amino-6-(5'-phosphoribosylamino)uracil. 2,5-Diamino-6-(5-phospho-D-ribosylamino)pyrimidin-4(3H)-one + H2O <=> 5-Amino-6-(5'-phosphoribosylamino)uracil + Ammonia (R03459, EC 3.5.4.26). Catalysed by diaminohydroxyphosphoribosylaminopyrimidine deaminase / 5-amino-6-(5-phosphoribosylamino)uracil reductase: ribD (REIFOR_02990).
(3) 5-Amino-6-(5'-phosphoribosylamino)uracil => 5-Amino-6-(5'-phospho-D-ribitylamino)uracil. 5-Amino-6-(5'-phospho-D-ribitylamino)uracil + NADP+ <=> 5-Amino-6-(5'-phosphoribosylamino)uracil + NADPH + H+ (R03458, EC 1.1.1.193). Catalysed by diaminohydroxyphosphoribosylaminopyrimidine deaminase / 5-amino-6-(5-phosphoribosylamino)uracil reductase: ribD.
(4) 5-Amino-6-(5'-phospho-D-ribitylamino)uracil => 5-Amino-6-(1-D-ribitylamino)uracil. Reaction R07280. No gene is listed for this step.
(5) New starting compound: D-Ribulose 5-phosphate => L-3,4-Dihydroxybutan-2-one 4-phosphate. D-Ribulose 5-phosphate <=> L-3,4-Dihydroxybutan-2-one 4-phosphate + Formate (R07281, EC 4.1.99.12). Catalysed by 3,4-dihydroxy 2-butanone 4-phosphate synthase / GTP cyclohydrolase II: REIFOR_02989.
(6) 5-Amino-6-(1-D-ribitylamino)uracil + L-3,4-Dihydroxybutan-2-one 4-phosphate => 6,7-Dimethyl-8-(D-ribityl)lumazine. 5-Amino-6-(1-D-ribitylamino)uracil + L-3,4-Dihydroxybutan-2-one 4-phosphate <=> 6,7-Dimethyl-8-(D-ribityl)lumazine + 2 H2O + Orthophosphate (R04457, EC 2.5.1.78). Catalysed by 6,7-dimethyl-8-ribityllumazine synthase: ribH (REIFOR_02988).
(7) 6,7-Dimethyl-8-(D-ribityl)lumazine => Riboflavin. 2 6,7-Dimethyl-8-(D-ribityl)lumazine <=> Riboflavin + 5-Amino-6-(1-D-ribitylamino)uracil (R00066, EC 2.5.1.9). Catalysed by riboflavin synthase: REIFOR_02402.
(8) Riboflavin => FMN. ATP + Riboflavin <=> ADP + FMN (R00549, EC 2.7.1.26). Catalysed by riboflavin kinase / FMN adenylyltransferase: REIFOR_00409.
(9) FMN => FAD. ATP + FMN <=> Diphosphate + FAD (R00161, EC 2.7.7.2). Catalysed by riboflavin kinase / FMN adenylyltransferase: REIFOR_00409.

Further reactions
* Dimethylallyl phosphate + Reduced FMN => Prenylated FMNH2. Dimethylallyl phosphate + Reduced FMN <=> Prenylated FMNH2 + Orthophosphate (R11225, EC 2.5.1.129). Catalysed by flavin prenyltransferase: REIFOR_00442.
* FMN => Reduced FMN. Reduced FMN + NADP+ <=> FMN + NADPH + H+ (R05706, EC 1.5.1.38). Catalysed by FMN reductase (NADPH): REIFOR_03067.
* Dimethylallyl diphosphate => Dimethylallyl phosphate. Dimethylallyl diphosphate + H2O <=> Dimethylallyl phosphate + Orthophosphate (R12896, EC 3.6.1.-). Catalysed by ADP-ribose diphosphatase: REIFOR_00303.

Name of this pathway: Riboflavin metabolism - Reinekea forsetii
KEGG pathway rfo00740
Class: Metabolism > Metabolism of cofactors and vitamins
